AMP biosynthesis via de novo pathway in Sulfitobacter delicatus

Class: Purine metabolism. Proteins placed by automatic annotation (unreviewed entries).

Sub-pathway: AMP from IMP
Step 1 of 2: adenylosuccinate synthase (EC 6.3.4.4). Genes: purA (SAMN04489759_102320, A0A1G7LJS0)
  IMP + L-aspartate + GTP = N(6)-(1,2-dicarboxyethyl)-AMP + GDP + phosphate + 2 H(+) [RHEA:15753]
Step 2 of 2: adenylosuccinate lyase (EC 4.3.2.2). Genes: SAMN04489759_103211 (A0A1G7P361)
  N(6)-(1,2-dicarboxyethyl)-AMP = fumarate + AMP [RHEA:16853]
  (2S)-2-[5-amino-1-(5-phospho-beta-D-ribosyl)imidazole-4-carboxamido]succinate = 5-amino-1-(5-phospho-beta-D-ribosyl)imidazole-4-carboxamide + fumarate [RHEA:23920]
